Organism: Streptomyces dangxiongensis. Proteins placed by automatic annotation (unreviewed entries).

Other members. Genes: D9753_10780 (A0A3G2JAI5), D9753_28020 (A0A3G2JIG6), D9753_01235 (A0A3G2JLX7), D9753_21540 (A0A3G2JN52)

Pathway: glycosylphosphatidylinositol-anchor biosynthesis (glycolipid biosynthesis) in Streptomyces dangxiongensis.
